Organism: Victivallales bacterium CCUG 44730, genome GCA_002998355.1 (Other_Bacteria); 7 of 9 orthologous groups of one pathway present.

- FolE, GTP cyclohydrolase I (COG0302; EC 3.5.4.16): C5Q97_03935 (AVM43899.1, 179 aa)
  GTP + H2O = 7,8-dihydroneopterin 3'-triphosphate + formate + H(+)
- NIF3, GTP cyclohydrolase II (COG0327; EC 3.5.4.16): C5Q97_09540 (AVM44936.1, 86 aa), C5Q97_10955 (AVM45190.1, 253 aa)
  GTP + H2O = 7,8-dihydroneopterin 3'-triphosphate + formate + H(+)
- PhoA, Alkaline phosphatase (COG1785; EC 3.1.3.1): C5Q97_05120 (AVM44127.1, 451 aa), C5Q97_11795 (AVM47250.1, 477 aa), C5Q97_15055 (AVM45955.1, 588 aa)
  a phosphate monoester + H2O = an alcohol + phosphate
- FolB, Dihydroneopterin aldolase (COG1539; EC 4.1.2.25): C5Q97_09425 (AVM44917.1, 118 aa)
  7,8-dihydroneopterin = 6-hydroxymethyl-7,8-dihydropterin + glycolaldehyde
- FolK, 7,8-dihydro-6-hydroxymethylpterin-pyrophosphokinase (COG0801; EC 2.7.6.3): C5Q97_12515 (AVM45476.1, 150 aa)
  6-hydroxymethyl-7,8-dihydropterin + ATP = (7,8-dihydropterin-6-yl)methyl diphosphate + AMP + H(+)
- FolP, Dihydropteroate synthase (COG0294; EC 2.5.1.15): C5Q97_04130 (AVM43935.1, 263 aa), C5Q97_09800 (AVM44974.1, 276 aa)
  (7,8-dihydropterin-6-yl)methyl diphosphate + 4-aminobenzoate = 7,8-dihydropteroate + diphosphate
- FolC, Folylpolyglutamate synthase/Dihydrofolate synthase (COG0285; EC 6.3.2.12;EC 6.3.2.17): C5Q97_14970 (AVM45938.1, 521 aa)
  7,8-dihydropteroate + L-glutamate + ATP = 7,8-dihydrofolate + ADP + phosphate + H(+); (6S)-5,6,7,8-tetrahydrofolyl-(gamma-L-Glu)(n) + L-glutamate + ATP = (6S)-5,6,7,8-tetrahydrofolyl-(gamma-L-Glu)(n+1) + ADP + phosphate + H(+)
Not found in this genome: FolE2 (COG1469), FolA (COG0262)

Pathway or system: Folate biosynthesis.
